One subsystem of EMBL GEMs Algoriphagus vanfongensis DSM 17529, a genome-scale metabolic model of Algoriphagus vanfongensis DSM 17529: 6 reactions and 5 genes.
The model file names no subsystems; reactions are grouped by the subsystem or pathway that their identifiers have in BiGG, VMH, KEGG or MetaCyc, so a group may be only a fragment of its pathway.

1. Nicotinate-mononucleotide adenylyltransferase, EC 6.3.5.1
   ATP + Deamino-NAD+ + L-Glutamine + H2O → AMP + L-Glutamate + H+ + NAD+ + Diphosphate  (cytosol)
   Genes: WP_026954172.1 or WP_026955624.1 or WP_026957134.1

2. Nicotinamide ribonucleotide phosphohydrolase, EC 3.1.3.5
   H2O + NMN → Phosphate + N Ribosylnicotinamide C11H15N2O5  (cytosol)
   Genes: WP_026953465.1

3. Purine nucleoside phosphorylase, EC 2.4.2.1
   Phosphate + N Ribosylnicotinamide C11H15N2O5 ⇌ H+ + Nicotinamide + Alpha-D-Ribose 1-phosphate  (cytosol)
   Genes: WP_026955279.1

4. Nucleotide phosphatase, EC 2.4.2.1
   H+ + Nicotinate + Alpha-D-Ribose 1-phosphate → Phosphate + Nicotinate D-ribonucleoside  (cytosol)
   Genes: WP_026955279.1

5. Nicotinate D-ribonucleotide synthase (ATP), EC 2.7.1.173
   ATP + Nicotinate D-ribonucleoside → ADP + H+ + Nicotinate D-ribonucleotide  (cytosol)

6. 5'-nucleotidase, EC 3.1.3.5
   H2O + Nicotinate D-ribonucleotide → Phosphate + Nicotinate D-ribonucleoside  (cytosol)
   Genes: WP_026953465.1

Subsystem: NAD Metabolism